Organism: Eucalyptus grandis
Source: MapMan bin assignment (PLAZA 5.0)

NADPH:cytochrome reductase (2):
- LOC104435956 (NADPH--cytochrome P450 reductase 2)
- LOC104437400 (NADPH--cytochrome P450 reductase 1)

MapMan bin: Cell wall organisation > lignin > monolignol biosynthesis > Cyt-P450 hydroxylase electron supply
Identifier: 21.6.1.10
Parent bin: Cell wall organisation > lignin > monolignol biosynthesis
Child terms with annotated genes: Cell wall organisation > lignin > monolignol biosynthesis > Cyt-P450 hydroxylase electron supply > NADPH:cytochrome P450 reductase (CPR) (2)
